One subsystem of AGORA2 Clostridioides mangenotii LM2, a genome-scale metabolic model of Clostridioides mangenotii LM2, version 2.01: 3 reactions and 3 genes.

reaction | equation | compartment | EC | gene rule | PMID
Acetyl Coenzyme A C-Acetyltransferase | 2 Acetyl-CoA ⇌ Acetoacetyl-CoA + CoA | cytosol | 2.3.1.9 | (P160_RS0106220 or P160_RS0108390) or (P160_RS0106220 or P160_RS0108390) | -
3-Hydroxy-L-Kynurenine Hydrolase | H2O + 3-hydroxy-L-kynurenine → 3-hydroxyanthranilate + L-alanine | cytosol | 3.7.1.3 | P160_RS0111915 | -
Tryptophanase (L-tryptophan) irreversible | H2O + L-tryptophan → Indole + Ammonium + Pyruvate | cytosol | - | - | -

Genes: P160_RS0106220, P160_RS0108390, P160_RS0111915

Subsystem: Tryptophan metabolism